RNA polymerase - Psychroserpens sp. NJDZ02
KEGG pathway psyn03020
Organism: Psychroserpens sp. NJDZ02 (Prokaryotes > Bacteria > Bacteroidota > Psychroserpens)
Derived from the reference map by orthology, which does not show that the pathway is active here.
Class: Genetic Information Processing > Transcription

[Genes]
rpoB (E9099_02470): DNA-directed RNA polymerase subunit beta [K03043; EC 2.7.7.6]
rpoC (E9099_02465): DNA-directed RNA polymerase subunit beta' [K03046; EC 2.7.7.6]
E9099_11055: DNA-directed RNA polymerase subunit alpha [K03040; EC 2.7.7.6]
